One subsystem of AGORA2 Dialister pneumosintes F0677, a genome-scale metabolic model of Dialister pneumosintes F0677, version 2.01: 8 reactions and 7 genes.

1. Glutamine-Fructose-6-Phosphate Transaminase, EC 2.6.1.16
   D-Fructose 6-phosphate + L-glutamine => D-Glucosamine 6-phosphate + L-glutamate  (cytosol)
   Genes: BCB69_RS04070

2. UDP-N-Acetylglucosamine Diphosphorylase, EC 2.7.7.23
   N-Acetyl-D-glucosamine 1-phosphate + H+ + UTP => Diphosphate + UDP-N-acetyl-alpha-D-glucosamine(2-)  (cytosol)
   Genes: BCB69_RS02255 and BCB69_RS02255

3. UDP-N-acetylglucosamine 2-epimerase, EC 5.1.3.14
   UDP-N-acetyl-alpha-D-glucosamine(2-) <=> UDP-N-acetyl-D-mannosamine  (cytosol)
   Genes: BCB69_RS00350

4. beta-1,4-N-acetylmannosaminyltransferase, EC 2.4.1.187
   UDP-N-acetyl-D-mannosamine + Undecaprenyl diphospho N-acetyl-glucosamine <=> N-Acetyl-beta-D-mannosaminyl-1,4-N-acetyl-D- glucosaminyldiphosphoundecaprenol + H+ + UDP  (cytosol)
   Genes: BCB69_RS04420

5. UDP-N-acetyl-D-glucosamine 2-epimerase (Hydrolysis), EC 3.2.1.183, 5.1.3.14, 5.1.3.7
   H2O + UDP-N-acetyl-alpha-D-glucosamine(2-) <=> N-acetyl-D-mannosamine + H+ + UDP  (cytosol)
   Genes: BCB69_RS00350

6. UDP-N-Acetylglucosamine 4-Epimerase, EC 5.1.3.7
   UDP-N-acetyl-alpha-D-glucosamine(2-) <=> UDP-N-acetyl-D-galactosamine(2-)  (cytosol)
   Genes: BCB69_RS01965

7. UDP-N-acetylglucosamine acyltransferase, EC 2.3.1.129
   (R)-3-Hydroxytetradecanoyl-[acyl-carrier protein] + UDP-N-acetyl-alpha-D-glucosamine(2-) <=> acyl carrier protein + UDP-3-O-(3-hydroxytetradecanoyl)-N-acetylglucosamine  (cytosol)
   Genes: BCB69_RS04865

8. UDP-N-acetylglucosamine 1-carboxyvinyltransferase (EC 2.5.1.7)
   Phosphoenolpyruvate + UDP-N-acetyl-alpha-D-glucosamine(2-) <=> phosphate + UDP-N-acetyl-3-O-(1-carboxyvinyl)-D-glucosamine  (cytosol)
   Genes: BCB69_RS03475

Genes: BCB69_RS04070, BCB69_RS04420, BCB69_RS00350, BCB69_RS01965, BCB69_RS04865, BCB69_RS03475, BCB69_RS02255

Subsystem: Aminosugar metabolism